# Cytoskeleton in muscle cells - Onthophagus taurus (bull-headed dung beetle)
KEGG pathway otu04820
Organism: Onthophagus taurus (bull-headed dung beetle) (Eukaryotes > Animals > Insects > Coleoptera)
Derived from the reference map by orthology, which does not show that the pathway is active here.
Class: Cellular Processes > Cell motility

Genes
  111420185: collagen alpha-1(XI) chain-like isoform X2 [K19721]
  Tsp (111429184): cartilage oligomeric matrix protein [K04659]
  111418583: fibrillin-2-like [K23342]
  Col4a1 (111428021): collagen alpha-1(IV) chain [K06237]
  vkg (111428022): collagen alpha-1(IV) chain-like [K06237]
  111417087: uncharacterized protein [K17307]
  111417088: uncharacterized protein [K17307]
  111421428: fibrillin-2-like isoform X1 [K17307]
  111425480: fibrillin-2-like [K17307]
  Ndg (111427827): nidogen [K06826]
  Sdc (111425197): syndecan isoform X1 [K16336]
  111414703: agrin-like isoform X1 [K06254]
  wb (111427966): laminin subunit alpha-1 [K05637]
  mys (111421151): integrin beta-PS isoform X1 [K05719]
  111424793: integrin beta-PS-like [K05719]
  rhea (111415355): talin-2 isoform X1 [K06271]
  Vinc (111418677): vinculin isoform X1 [K05700]
  111416381: actin, muscle-like [K05692]
  111418949: actin, acrosomal process isoform [K05692]
  111421633: actin, muscle [K05692]
  111426160: actin-5C [K05692]
  Dg (111423848): uncharacterized protein [K06265]
  Scgalpha (111425994): epsilon-sarcoglycan isoform X2 [K27061]
  Scgbeta (111413330): beta-sarcoglycan [K12566]
  Scgdelta (111415201): delta-sarcoglycan [K12563]
  111421144: sarcospan isoform X1 [K22194]
  111423960: beta-1-syntrophin [K24064]
  Atpalpha (111415914): sodium/potassium-transporting ATPase subunit alpha isoform X1 [K01539; EC 7.2.2.13]
  111419384: sodium/potassium-transporting ATPase subunit alpha-like [K01539; EC 7.2.2.13]
  111429126: sodium/potassium-transporting ATPase subunit alpha-like [K01539; EC 7.2.2.13]
  nrv2 (111424765): sodium/potassium-transporting ATPase subunit beta-2-like isoform X1 [K01540]
  111424766: sodium/potassium-transporting ATPase subunit beta-1-like [K01540]
  nrv1 (111424767): sodium/potassium-transporting ATPase subunit beta-1-like [K01540]
  111424768: sodium/potassium-transporting ATPase subunit beta-2 [K01540]
  alpha-Spec (111416998): spectrin alpha chain isoform X1 [K06114]
  beta-Spec (111416684): spectrin beta chain isoform X7 [K06115]
  kst (111421997): spectrin beta chain isoform X1 [K06115]
  111428741: muscle LIM protein Mlp84B-like isoform X1 [K09377]
  Mhc (111426781): myosin heavy chain, muscle isoform X14 [K17751]
  zip (111426163): myosin heavy chain, non-muscle isoform X1 [K10352]
  TpnT (111428889): troponin T, skeletal muscle isoform X1 [K12046]
  Tm1 (111413729): tropomyosin-2 isoform X1 [K10373]
  Tm2 (111413732): tropomyosin-1 [K10373]
  cpa (111429161): F-actin-capping protein subunit alpha [K10364]
  cpb (111426527): F-actin-capping protein subunit beta [K10365]
  tmod (111417770): tropomodulin isoform X1 [K10370]
  Frl (111428778): formin-like protein [K23957]
  111418977: formin-F [K23958]
  DAAM (111427592): disheveled-associated activator of morphogenesis 1 isoform X1 [K04512]
  capu (111414293): protein cappuccino-like isoform X1 [K02184]
  111420826: enolase-like [K01689; EC 4.2.1.11]
  111428818: enolase-like [K01689; EC 4.2.1.11]
  AMPdeam (111420941): AMP deaminase 2 isoform X2 [K01490; EC 3.5.4.6]
  Msp300 (111425851): muscle-specific protein 300 kDa isoform X1 [K19326]
  Tmem43 (111424947): transmembrane protein 43 homolog [K27488]
  111429073: delta(14)-sterol reductase TM7SF2 [K19532; EC 1.3.1.70]
  111417323: lamin Dm0-like isoform X1 [K07611]
